External stimuli response > symbiont > arbuscule branching > GRAS transcription factor (RAM1)
Oryza sativa Japonica Group, MapMan bin assignment (MapMan store resource 541)

Identifier: 26.10.2.1
Parent bin: External stimuli response > symbiont > arbuscule branching

Genes assigned to this bin (1):
- LOC107276343 (GRAS family protein RAM1)
